A KEGG organism pathway
Organism: Bombus vosnesenskii (yellow-faced bumblebee) (Eukaryotes > Animals > Insects > Hymenoptera)
Projected from a reference pathway through KEGG orthologs, so not all of it need apply to this organism.

## Genes
  Hsc70-3 (117240895): LOW QUALITY PROTEIN: endoplasmic reticulum chaperone BiP-like [K09490; EC 5.6.1.10]
  PEK (117233925): eukaryotic translation initiation factor 2-alpha kinase [K08860; EC 2.7.11.1]
  Gcn2 (117239300): eIF-2-alpha kinase GCN2 isoform X1 [K16196; EC 2.7.11.1]
  Atg8a (117243193): gamma-aminobutyric acid receptor-associated protein [K08341]
  Hsp90 (117235089): heat shock protein 83-like [K04079]
  117240806: heat shock protein 83 [K04079]
  Chchd2 (117237345): coiled-coil-helix-coiled-coil-helix domain-containing protein 10, mitochondrial [K22758]
  Lon (117243522): LOW QUALITY PROTEIN: lon protease homolog, mitochondrial [K08675; EC 3.4.21.53]
  117235649: eukaryotic translation initiation factor 2-alpha kinase 1-like isoform X1 [K16194; EC 2.7.11.1]
  eIF2alpha (117239492): eukaryotic translation initiation factor 2 subunit 1 [K03237]
  eIF2beta (117241906): eukaryotic translation initiation factor 2 subunit 2 isoform X1 [K03238]
  eIF2Balpha (117232054): translation initiation factor eIF-2B subunit alpha [K03239]
  eIF2Bbeta (117230496): translation initiation factor eIF-2B subunit beta [K03754]
  eIF2Bgamma (117242624): translation initiation factor eIF-2B subunit gamma isoform X1 [K03241]
  eIF2Bdelta (117230596): translation initiation factor eIF-2B subunit delta [K03680]
  eIF2Bepsilon (117235754): translation initiation factor eIF-2B subunit epsilon [K03240]
  117234055: serine/threonine-protein phosphatase PP1-beta catalytic subunit isoform X1 [K06269; EC 3.1.3.16]
  117236858: serine/threonine-protein phosphatase alpha-2 isoform [K06269; EC 3.1.3.16]
  crc (117243648): activating transcription factor of chaperone isoform X1 [K04374]
  Hsc70-5 (117238386): heat shock 70 kDa protein cognate 5 [K04043]
  Hsp60A (117242836): heat shock protein 60A [K04077; EC 5.6.1.7]
  Tor (117231408): serine/threonine-protein kinase mTOR isoform X1 [K07203; EC 2.7.11.1]
  raptor (117231383): regulatory-associated protein of mTOR isoform X1 [K07204]
  PRAS40 (117233375): uncharacterized protein LOC117233375 [K16184]
  Lst8 (117232622): target of rapamycin complex subunit lst8 [K08266]
  Tti1 (117233227): TELO2-interacting protein 1 homolog isoform X1 [K20403]
  117237440: putative glutathione-specific gamma-glutamylcyclotransferase 2 isoform X1 [K07232; EC 4.3.2.7]
  117238502: putative glutathione-specific gamma-glutamylcyclotransferase 2 [K07232; EC 4.3.2.7]

The pathway described above: Integrated stress response (ISR) signaling pathway - Bombus vosnesenskii (yellow-faced bumblebee)
KEGG pathway bvk04156
Class: Cellular Processes > Cell growth and death
